Organism: Hydrogenibacillus N12, genome GCF_019645935.1 (Bacilli); 8 of 10 orthologous groups of one pathway present.

- PyrB, Asparta (COG0540; Hte carbamoyltransferase, catalytic subunit): K2M58_RS05575 (WP_220678620.1, 411 aa)
- AllB, Dihydroorotase (COG0044; EC 3.5.2.3): K2M58_RS05580 (WP_220678621.1, 449 aa)
- PyrD, Dihydroorotate dehydrogenase (COG0167; EC 1.3.5.2): K2M58_RS05595 (WP_220678624.1, 331 aa)
- PyrE, Orotate phosphoribosyltransferase (COG0461; EC 2.4.2.10): K2M58_RS05605 (WP_220678626.1, 213 aa)
- PyrF, Orotidine-5'-phosphate decarboxylase (COG0284; EC 4.1.1.23): K2M58_RS05600 (WP_220678625.1, 301 aa)
- Adk, Adenylate kinase (COG0563; EC 2.7.4.3): K2M58_RS00735 (WP_220677892.1, 217 aa), K2M58_RS07195 (WP_220676996.1, 217 aa)
- Ndk, Nucleoside diphosphate kinase (COG0105; EC 2.7.4.6): K2M58_RS08370 (WP_220677189.1, 154 aa)
- PyrG, CTP synthase (UTP-ammonia lyase) (COG0504; EC 6.3.4.2): K2M58_RS12190 (WP_220677757.1, 553 aa)
Not found in this genome: PyrC (COG0418), PyrH (COG0528)

Pathway or system: Pyrimidine biosynthesis.
